Nicotinate and nicotinamide metabolism - Manis javanica (Malayan pangolin)
KEGG pathway mjv00760
Organism: Manis javanica (Malayan pangolin) (Eukaryotes > Animals > Mammals > Pholidota)
Projected from a reference pathway through KEGG orthologs, so not all of it need apply to this organism.
Class: Metabolism > Metabolism of cofactors and vitamins

## NAD biosynthesis, aspartate => quinolinate => NAD (module M00115, partly present)
1. L-Aspartate => Iminoaspartate. L-Aspartate + NAD+ <=> Iminoaspartate + NADH + H+ (R07410, EC 1.4.1.21). Catalysed by aspartate dehydrogenase: ASPDH (108397934). Alternatively: L-Aspartate + NADP+ <=> Iminoaspartate + NADPH + H+ (R07407, EC 1.4.1.21). Catalysed by aspartate dehydrogenase: ASPDH.
2. Iminoaspartate => Quinolinate. Reaction R04292. No gene is listed for this step.
3. Quinolinate => Nicotinate D-ribonucleotide. Nicotinate D-ribonucleotide + Diphosphate + CO2 <=> Quinolinate + 5-Phospho-alpha-D-ribose 1-diphosphate (R03348, EC 2.4.2.19). Catalysed by nicotinate-nucleotide pyrophosphorylase (carboxylating): QPRT (108404490).
4. Nicotinate D-ribonucleotide <=> Deamino-NAD+. ATP + Nicotinate D-ribonucleotide <=> Diphosphate + Deamino-NAD+ (R03005, EC 2.7.7.1, 2.7.7.18). Catalysed by nicotinamide mononucleotide adenylyltransferase: 108387057, NMNAT1 (108388145), NMNAT2 (108410037), 118968651.
5. Deamino-NAD+ => NAD+. ATP + Deamino-NAD+ + L-Glutamine + H2O <=> AMP + Diphosphate + NAD+ + L-Glutamate (R00257, EC 6.3.5.1). Catalysed by NAD+ synthase (glutamine-hydrolysing): NADSYN1 (108394433).

## Further reactions
Nicotinate D-ribonucleotide <=> Nicotinate. Nicotinate D-ribonucleotide + Diphosphate + ADP + Orthophosphate <=> Nicotinate + 5-Phospho-alpha-D-ribose 1-diphosphate + ATP + H2O + H+ (R01724, EC 6.3.4.21). Catalysed by nicotinate phosphoribosyltransferase: NAPRT (108402833).
Nicotinate D-ribonucleotide => Nicotinate D-ribonucleoside. Nicotinate D-ribonucleotide + H2O <=> Nicotinate D-ribonucleoside + Orthophosphate (R03346, EC 3.1.3.5). Catalysed by 5'-nucleotidase: NT5M (108391553), NT5C2 (108394307), NT5C1A (108401212), NT5DC4 (108401298), NT5C1B (108404805); 5'-nucleotidase: NT5E (108384161).
Nicotinate D-ribonucleoside <=> Nicotinate. Nicotinate D-ribonucleoside + Orthophosphate <=> Nicotinate + alpha-D-Ribose 1-phosphate + H+ (R02295, EC 2.4.2.1). Catalysed by purine-nucleoside phosphorylase: PNP (108388921).
Nicotinate D-ribonucleoside => Nicotinate D-ribonucleotide. Nicotinate D-ribonucleotide + ADP <=> Nicotinate D-ribonucleoside + ATP (R03347, EC 2.7.1.173). Catalysed by nicotinamide/nicotinate riboside kinase: NMRK2 (108388878), NMRK1 (108401239).
Deamino-NAD+ => Nicotinate D-ribonucleotide. Deamino-NAD+ + H2O <=> AMP + Nicotinate D-ribonucleotide (R03004, EC 3.6.1.22, 3.6.1.9). Catalysed by ectonucleotide pyrophosphatase/phosphodiesterase family member 1/3: ENPP1 (108398571), ENPP3 (108408882); NAD+ diphosphatase: NUDT12 (108384290), NUDT13 (108398847).
NAD+ => Nicotinamide. NAD+ + H2O <=> Nicotinamide + ADP-ribose (R00102, EC 3.2.2.6). Catalysed by ADP-ribosyl cyclase 1: CD38 (108408183); ADP-ribosyl cyclase 2: BST1 (108403411); NAD(+) hydrolase SARM1: SARM1 (108396918).
Nicotinamide => 1-Methylnicotinamide. S-Adenosyl-L-methionine + Nicotinamide + H+ <=> S-Adenosyl-L-homocysteine + 1-Methylnicotinamide (R01269, EC 2.1.1.1). Catalysed by nicotinamide N-methyltransferase: NNMT (108402130).
1-Methylnicotinamide => N1-Methyl-4-pyridone-5-carboxamide. 1-Methylnicotinamide + Oxygen + H2O <=> N1-Methyl-4-pyridone-5-carboxamide + Hydrogen peroxide + H+ (R04085, EC 1.2.3.1). Catalysed by aldehyde oxidase: AOX1 (108391579), 108391580, 108391581.
1-Methylnicotinamide => N1-Methyl-2-pyridone-5-carboxamide. 1-Methylnicotinamide + Oxygen + H2O <=> N1-Methyl-2-pyridone-5-carboxamide + Hydrogen peroxide + H+ (R08408, EC 1.2.3.1). Catalysed by aldehyde oxidase: AOX1, 108391580, 108391581.
NAD+ => Nicotinamide D-ribonucleotide. NAD+ + H2O <=> AMP + Nicotinamide D-ribonucleotide (R00103, EC 3.6.1.22, 3.6.1.9). Catalysed by ectonucleotide pyrophosphatase/phosphodiesterase family member 1/3: ENPP1, ENPP3; NAD+ diphosphatase: NUDT12, NUDT13.
Nicotinamide D-ribonucleotide <=> NAD+. ATP + Nicotinamide D-ribonucleotide <=> Diphosphate + NAD+ (R00137, EC 2.7.7.1, 2.7.7.18). Catalysed by nicotinamide mononucleotide adenylyltransferase: 108387057, NMNAT1, NMNAT2, 118968651.
NAD+ => NADP+. ATP + NAD+ <=> ADP + NADP+ (R00104, EC 2.7.1.23). Catalysed by NAD+ kinase: NADK2 (108391070), NADK (108398178).
NADP+ => Nicotinamide. NADP+ + Nicotinate <=> Nicotinamide + Nicotinic acid adenine dinucleotide phosphate (R00119, EC 2.4.99.20). Catalysed by ADP-ribosyl cyclase 1: CD38; ADP-ribosyl cyclase 2: BST1.
NAD+ => Nicotinamide. NAD+ + Histone N6-acetyl-L-lysine + H2O <=> Nicotinamide + Histone-L-lysine + O-Acetyl-ADP-ribose + H+ (R10633, EC 2.3.1.286). Catalysed by NAD-dependent protein deacetylase sirtuin 1: SIRT1 (108407546); NAD-dependent protein deacetylase sirtuin 2: SIRT2 (108395443); NAD-dependent protein deacetylase sirtuin 3: SIRT3 (108384848); NAD-dependent protein deacetylase/lipoamidase sirtuin 4: SIRT4 (108397704); NAD-dependent protein deacetylase sirtuin 5: SIRT5 (108409410); NAD-dependent protein deacetylase sirtuin 6: SIRT6 (108385044); NAD-dependent protein deacetylase sirtuin 7: SIRT7 (108395248).
NAD+ => Nicotinamide. NAD+ + Protein N6-acetyl-L-lysine + H2O <=> Nicotinamide + Protein lysine + O-Acetyl-ADP-ribose + H+ (R10634, EC 2.3.1.286). Catalysed by NAD-dependent protein deacetylase sirtuin 1: SIRT1; NAD-dependent protein deacetylase sirtuin 2: SIRT2; NAD-dependent protein deacetylase sirtuin 3: SIRT3; NAD-dependent protein deacetylase/lipoamidase sirtuin 4: SIRT4; NAD-dependent protein deacetylase sirtuin 5: SIRT5; NAD-dependent protein deacetylase sirtuin 6: SIRT6; NAD-dependent protein deacetylase sirtuin 7: SIRT7.
NAD+ <=> NADP+. NADPH + NAD+ + H+ <=> NADP+ + NADH + H+ (R13176, EC 7.1.1.1). Catalysed by proton-translocating NAD(P)+ transhydrogenase: NNT (108394593).
Nicotinamide D-ribonucleotide <=> Nicotinamide. Nicotinamide D-ribonucleotide + Diphosphate <=> Nicotinamide + 5-Phospho-alpha-D-ribose 1-diphosphate (R01271, EC 2.4.2.12). Catalysed by nicotinamide phosphoribosyltransferase: NAMPT (108409356).
Nicotinamide D-ribonucleotide => Nicotinamide-beta-riboside. Nicotinamide D-ribonucleotide + H2O <=> Nicotinamide-beta-riboside + Orthophosphate (R02323, EC 3.1.3.5). Catalysed by 5'-nucleotidase: NT5M, NT5C2, NT5C1A, NT5DC4, NT5C1B; 5'-nucleotidase: NT5E.
Nicotinamide-beta-riboside <=> Nicotinamide. Nicotinamide-beta-riboside + Orthophosphate <=> Nicotinamide + alpha-D-Ribose 1-phosphate (R02294, EC 2.4.2.1). Catalysed by purine-nucleoside phosphorylase: PNP.
Nicotinamide-beta-riboside => Nicotinamide D-ribonucleotide. ATP + Nicotinamide-beta-riboside <=> ADP + Nicotinamide D-ribonucleotide (R02324, EC 2.7.1.22). Catalysed by nicotinamide/nicotinate riboside kinase: NMRK2, NMRK1.

## Modules complete in this genome
NAD biosynthesis, tryptophan => quinolinate => NAD (M00912)
